Two-component system - Bordetella petrii
KEGG pathway bpt02020
Organism: Bordetella petrii (Prokaryotes > Bacteria > Betaproteobacteria > Bordetella)
Genes are placed on KEGG's reference pathway by orthology. The organism may not use every step.
Class: Environmental Information Processing > Signal transduction

## Interactions and regulation (reference wiring, genes placed by orthology)
- Key: -> activation, -| inhibition, => induced expression, =| repressed expression, --- binding, -+- dissociation, ..> indirect effect, -/- lost interaction, ... state change.
- Orthophosphate is linked to phoR (relation type not given)
- phoR -> phoB (phosphorylation)
- Nitrate/Nitrite is linked to narX (relation type not given)
- narX -> narL (phosphorylation)
- narL =| Bpet0404 [frdA]; frdB; Bpet0400 [frdC]; sdhC
- narL => narG1/narG2; narH1/narH2; narJ1/narJ2; narI1/narI2
- Potassium cation is linked to risS/Bpet0897 [envZ] (relation type not given)
- risS/Bpet0897 [envZ] -> risA/Bpet0898 [ompR] (phosphorylation)
- Copper is linked to copS/Bpet4610 [cusS] (relation type not given)
- copS/Bpet4610 [cusS] -> copR/Bpet4609 [cusR]/Bpet4611 [cusR] (phosphorylation)
- copR/Bpet4609 [cusR]/Bpet4611 [cusR] => Bpet4571 [cusC]; Bpet4574 [cusF]; Bpet4572 [cusB]; Bpet4573 [cusA]
- bvgS1 -> bvgA (phosphorylation)
- Bpet0666 [tctE]/Bpet4983 [tctE] -> Bpet0665 [tctD]/Bpet4984 [tctD] (phosphorylation)
- Bpet0665 [tctD]/Bpet4984 [tctD] => Bpet0305 [tctA] group (Bpet0305 [tctA], Bpet0670 [tctA], Bpet0754 [tctA], Bpet4353 [tctA], Bpet4980 [tctA]); Bpet0306 [tctB] group (Bpet0306 [tctB], Bpet0671 [tctB], Bpet0753 [tctB], Bpet4352 [tctB], Bpet4981 [tctB]); bug11 group (bug11, bug24, bug34, bug67, Bpet0752 [tctC], Bpet4351 [tctC], Bpet4982 [tctC])
- glnD -> glnB1
- glnB1 -> ntrB
- ntrB -> ntrC (phosphorylation)
- ntrC => glnA
- Nitrogen is linked to ntrB and ntrY (relation type not given)
- ntrY -> ntrX (phosphorylation)
- rpoN1/rpoN3 => Bpet2000 [pilA]
- the complex of cheA + tsr1 group (tsr1, tsr2, tsr3, Bpet0639 [aer], Bpet1369 [aer], Bpet1420 [aer], Bpet2109 [mcp]) + cheW -> cheY1/cheY2; cheB (phosphorylation)
- cheB -| tsr1 group (demethylation)
- cheR -> tsr1 group (methylation)
- Succinate/Fumarate is linked to Bpet4765 [dctS] (relation type not given)
- Bpet4765 [dctS] -> Bpet4764 [dctR] (phosphorylation)
- Bpet4764 [dctR] => dctP group (dctP, Bpet0165 [dctP], Bpet0592 [dctP], Bpet0845 [dctP], Bpet0887 [dctP], Bpet1219 [dctP], Bpet1944 [dctP], Bpet2228 [dctP], Bpet2237 [dctP], Bpet2284 [dctP], Bpet2345 [dctP], Bpet2602 [dctP], Bpet2786 [dctP], Bpet2845 [dctP], Bpet3273 [dctP], Bpet3339 [dctP], Bpet3819 [dctP], Bpet3947 [dctP], Bpet4365 [dctP], Bpet4766 [dctP], Bpet4871 [dctP]); dctQ1 group (dctQ1, dctQ2, Bpet0163 [dctQ], Bpet0848 [dctQ], Bpet0888 [dctQ], Bpet1217 [dctQ], Bpet1943 [dctQ], Bpet2229 [dctQ], Bpet2236 [dctQ], Bpet2344 [dctQ], Bpet2787 [dctQ], Bpet2844 [dctQ], Bpet3272 [dctQ], Bpet3820 [dctQ], Bpet3946 [dctQ], Bpet4767 [dctQ], Bpet4872 [dctQ], Bpet4364 [dctQM]); dctM group (dctM, Bpet0164 [dctM], Bpet0849 [dctM], Bpet0889 [dctM], Bpet1218 [dctM], Bpet1942 [dctM], Bpet2230 [dctM], Bpet2235 [dctM], Bpet2343 [dctM], Bpet2788 [dctM], Bpet2843 [dctM], Bpet3271 [dctM], Bpet3341 [dctM], Bpet3821 [dctM], Bpet3945 [dctM], Bpet4768 [dctM], Bpet4873 [dctM], Bpet4364 [dctQM])
- regS -> regR (phosphorylation)
- regR => cyt/Bpet0680 [CYC]; petA; petB; petC; ccoN1; ccoN2; ccoQ; ccoN3; cydA/Bpet0895 [cydA]/Bpet3832 [cydA]; cydB/Bpet0896 [cydB]/Bpet3833 [cydB]; Bpet0458 [cydX]
- flgM -| fliA

## Genes
- phoR (Bpet0480): phosphate regulon sensor protein [K07636; EC 2.7.13.3]
- phoB (Bpet0481): response regulator [K07657]
- pstS (Bpet3525): phosphate-binding periplasmic protein precursor [K02040]
- Bpet0897: Two-component sensor kinase [K07638; EC 2.7.13.3]
- risS (Bpet1699): risS [K07638; EC 2.7.13.3]
- Bpet0898: Probable transcriptional regulator [K07659]
- risA (Bpet1700): response regulator protein [K07659]
- mucD (Bpet1761): serine protease [K04771; EC 3.4.21.107]
- Bpet0535: HlyD family secretion protein [K07799]
- Bpet0536: AcrB/AcrD/AcrF family protein [K07788]
- Bpet0537: AcrB/AcrD/AcrF family protein [K07789]
- copS (Bpet4593): two-component sensor kinase [K07644; EC 2.7.13.3]
- Bpet4610: two-component sensor kinase [K07644; EC 2.7.13.3]
- copR (Bpet4594): two-component response regulator [K07665]
- Bpet4609: two-component response regulator [K07665]
- Bpet4611: two-component response regulator [K07665]
- Bpet4571: conserved hypothetical protein [K07796]
- Bpet4574: probable Cation efflux system protein cusF precursor [K07810]
- Bpet4572: Putative membrane fusion protein silB precursor [K07798]
- Bpet4573: AcrB/AcrD/AcrF family protein [K07787]
- flhD (Bpet2097): flagellar transcriptional activator [K02403]
- flhC (Bpet2098): flagellar transcriptional activator [K02402]
- fliC (Bpet2095): flagellin [K02406]
- fliA (Bpet2096): flagellar-specific RNA polymerase sigma factor [K02405]
- motA (Bpet2099): flagellar motor component MotA [K02556]
- Bpet2946: putative outer membrane proton channel [K02556]
- Bpet0666: two-component system histidine kinase [K07649; EC 2.7.13.3]
- Bpet4983: sensor histidine kinase TctE [K07649; EC 2.7.13.3]
- Bpet0665: two component response regulator [K07774]
- Bpet4984: response regulator protein [K07774]
- Bpet0305: putative membrane protein [K07793]
- Bpet0670: putative membrane protein [K07793]
- Bpet0754: conserved hypothetical protein [K07793]
- Bpet4353: hypothetical protein [K07793]
- Bpet4980: putative membrane protein [K07793]
- Bpet0306: unnamed protein product [K07794]
- Bpet0671: Hypothetical 16.3 kDa protein in TAR-I ttuC' 3'region [K07794]
- Bpet0753: unnamed protein product [K07794]
- Bpet4352: hypothetical protein [K07794]
- Bpet4981: inner membrane protein [K07794]
- bug11 (Bpet0405): putative secreted protein [K07795]
- Bpet0752: conserved hypothetical protein [K07795]
- bug24 (Bpet0929): putative secreted protein [K07795]
- bug34 (Bpet1257): putative secreted protein [K07795]
- bug67 (Bpet3357): putative secreted protein [K07795]
- Bpet4351: hypothetical protein [K07795]
- Bpet4982: tricarboxylate transport protein tctC [K07795]
- ctaA (Bpet0176): putative cytochrome oxidase assembly protein [K02259; EC 1.17.99.9]
- dnaA (Bpet0001): chromosomal replication initiator protein [K02313]
- Bpet3520: TonB-dependent outer membrane receptor [K19611]
- Bpet0855: putative Citrate lyase beta chain [K01644; EC 4.1.3.34]
- citE (Bpet2342): Citrate lyase beta chain [K01644; EC 4.1.3.34]
- Bpet4450: putative Citrate lyase beta chain [K01644; EC 4.1.3.34]
- narX (Bpet4996): nitrate/nitrite sensor protein [K07673; EC 2.7.13.3]
- narL (Bpet4997): nitrate/nitrite response regulator protein [K07684]
- narG1 (Bpet3827): nitrate reductase 1, alpha chain [K00370; EC 1.7.5.1, 1.7.99.-]
- narG2 (Bpet4989): nitrate reductase 1, alpha chain [K00370; EC 1.7.5.1, 1.7.99.-]
- narH1 (Bpet3826): nitrate reductase beta chain [K00371; EC 1.7.5.1, 1.7.99.-]
- narH2 (Bpet4990): nitrate reductase, beta chain [K00371; EC 1.7.5.1, 1.7.99.-]
- narI1 (Bpet3824): nitrate reductase gamma chain [K00374; EC 1.7.5.1, 1.7.99.-]
- narI2 (Bpet4992): nitrate reductase, gamma chain [K00374; EC 1.7.5.1, 1.7.99.-]
- narJ1 (Bpet3825): nitrate reductase delta chain [K00373]
- narJ2 (Bpet4991): nitrate reductase, delta chain [K00373]
- Bpet0404: putative succinate dehydrogenase flavoprotein subunit [K00244; EC 1.3.5.1]
- frdB (Bpet0399): fumarate reductase iron-sulfur protein [K00245; EC 1.3.5.1]
- Bpet0400: hypothetical protein predicted by Glimmer/Critica [K00246]
- sdhC (Bpet0401): succinate dehydrogenase cytochrome b-556 subunit [K00247]
- Bpet2835: probable two-component response regulator [K07687]
- csrA (Bpet1351): carbon storage regulator [K03563]
- bvgS1 (Bpet4469): virulence sensor protein [K07679; EC 2.7.13.3]
- bvgA (Bpet4471): virulence factors transcription regulator [K07690]
- ampC (Bpet3865): beta-lactamase [K01467; EC 3.5.2.6]
- fimB2 (Bpet4131): pili assembly chaperone [K07346]
- fimC1 (Bpet0112): outer membrane usher protein [K07347]
- fimC2 (Bpet4130): outer membrane usher protein [K07347]
- fimC3 (Bpet4467): outer membrane usher protein [K07347]
- flp (Bpet3383): Flp pilin [K02651]
- Bpet2076: putative secreted protein [K02279]
- cpaB (Bpet3380): putative Flp pilus assembly protein [K02279]
- Bpet2077: putative outer membrane protein [K02280]
- cpaC (Bpet3379): putative Flp pilus assembly secretin [K02280]
- cpaE (Bpet3378): putative Flp pilus assembly ATPase [K02282]
- Bpet2078: putative general secretion pathway ATPase [K02283; EC 7.4.2.8]
- tadA (Bpet3377): putative Flp pilus assembly ATPase [K02283; EC 7.4.2.8]
- Bpet2079: putative membrane protein [K12510]
- tadB (Bpet3376): putative Flp pilus assembly protein [K12510]
- Bpet2080: putative membrane protein [K12511]
- tadC (Bpet3375): putative Flp pilus assembly protein [K12511]
- tadD (Bpet3374): putative Flp pilus assembly protein [K27079]
- Bpet3372: putative membrane protein [K27080]
- glnD (Bpet2537): protein-PII uridylyltransferase [K00990; EC 2.7.7.59]
- glnB1 (Bpet2867): Nitrogen regulatory protein P-II [K04751]
- ntrB (Bpet2275): nitrogen regulation protein NR(II) [K07708; EC 2.7.13.3]
- ntrC (Bpet2276): nitrogen regulation protein NR(I) [K07712]
- glnA (Bpet2274): glnA [K01915; EC 6.3.1.2]
- ntrY (Bpet4709): putative two-component sensor kinase [K13598; EC 2.7.13.3]
- ntrX (Bpet4708): Nitrogen regulation protein NR(I). [K13599]
- atoE (Bpet4525): short-chain fatty acids transporter [K02106]
- fadA1 (Bpet0057): beta-ketoadipyl CoA thiolase [K00626; EC 2.3.1.9]
- Bpet0885: putative 3-ketoacyl-CoA thiolase [K00626; EC 2.3.1.9]
- fadA3 (Bpet2194): fadA3 [K00626; EC 2.3.1.9]
- fadA5 (Bpet2963): probable 3-ketoacyl-CoA thiolase [K00626; EC 2.3.1.9]
- fadA6 (Bpet3286): fadA6 [K00626; EC 2.3.1.9]
- fadA7 (Bpet3410): putative 3-ketoacyl-CoA thiolase [K00626; EC 2.3.1.9]
- fadA9 (Bpet4181): fadA9 [K00626; EC 2.3.1.9]
- Bpet4367: putative 3-ketoacyl-CoA thiolase [K00626; EC 2.3.1.9]
- rpoN1 (Bpet0085): RNA polymerase sigma-54 factor [K03092]
- rpoN3 (Bpet2350): RNA polymerase sigma-54 factor [K03092]
- Bpet2000: putative prepilin protein [K02650]
- cheR (Bpet2105): chemotaxis protein methyltransferase [K00575; EC 2.1.1.80]
- Bpet2109: unnamed protein product [K03406]
- tsr1 (Bpet2104): tsr1 [K05874]
- tsr2 (Bpet2132): tsr2 [K05874]
- tsr3 (Bpet2134): tsr3 [K05874]
- Bpet0639: unnamed protein product [K03776]
- Bpet1369: unnamed protein product [K03776]
- Bpet1420: unnamed protein product [K03776]
- cheW (Bpet2103): chemotaxis protein CheW [K03408]
- cheA (Bpet2102): chemotaxis protein CheA [K03407; EC 2.7.13.3]
- cheY1 (Bpet2101): chemotaxis protein CheY [K03413]
- cheY2 (Bpet2107): chemotaxis protein CheY [K03413]
- cheB (Bpet2106): chemotaxis response regulator [K03412; EC 3.1.1.61, 3.5.1.44]
- Bpet4765: two-component sensor kinase [K11711; EC 2.7.13.3]
- Bpet4764: two-component response regulator [K11712]
- Bpet0165: TRAP-type C4-dicarboxylate transport system, periplasmic component [K11688]
- Bpet0592: putative exported solute-binding protein [K11688]
- Bpet0845: putative C4-dicarboxylate transport system, C4-dicarboxylate-binding protein [K11688]
- Bpet0887: putative extracellular solute-binding protein [K11688]
- Bpet1219: hypothetical protein predicted by Glimmer/Critica [K11688]
- Bpet1944: putative periplasmic substrate-binding transport protein [K11688]
- Bpet2228: putative exported protein (TRAP-type transport system, periplasmic component) [K11688]
- Bpet2237: putative exported protein (TRAP dicarboxylate transporter) [K11688]
- Bpet2284: putative exported protein (TRAP-type transport system, periplasmic component) [K11688]
- Bpet2345: putative TRAP-type C4-dicarboxylate transport system, periplasmic component [K11688]
- dctP (Bpet2561): TRAP-type mannitol/chloroaromatic compound transport system, periplasmic component [K11688]
- Bpet2602: putative periplasmic solute-binding protein [K11688]
- Bpet2786: putative Periplasmic protein precursor [K11688]
- Bpet2845: putative periplasmic solute-binding protein [K11688]
- Bpet3273: putative TRAP-type C4-dicarboxylate transport system, periplasmic component [K11688]
- Bpet3339: periplasmic mannitol-binding protein [K11688]
- Bpet3819: possible C4-dicarboxylate-binding periplasmic protein precursor [K11688]
- Bpet3947: C4-dicarboxylate-binding periplasmic protein [K11688]
- Bpet4365: possible C4-dicarboxylate periplasmic binding protein precursor [K11688]
- Bpet4766: C4-dicarboxylate-binding periplasmic protein precursor [K11688]
- Bpet4871: putative extracellular solute-binding protein [K11688]
- Bpet0163: TRAP-type C4-dicarboxylate transport system, small permease component [K11689]
- Bpet0848: putative Membrane protein [K11689]
- Bpet0888: conserved hypothetical protein [K11689]
- Bpet1217: putative secreted protein [K11689]
- Bpet1943: putative inner membrane transport protein [K11689]
- Bpet2229: putative membrane protein [K11689]
- Bpet2236: putative membrane protein [K11689]
- Bpet2344: putative membrane protein (TRAP-type system, small component) [K11689]
- dctQ1 (Bpet2562): TRAP-type mannitol/chloroaromatic compound transport system, small permease component [K11689]
- Bpet2787: putative Integral membrane protein [K11689]
- Bpet2844: putative membrane protein [K11689]
- Bpet3272: putative TRAP-type C4-dicarboxylate transport system, small permease component [K11689]
- dctQ2 (Bpet3340): TRAP-type dicarboxylat transporter, small permease component [K11689]
- Bpet3820: TRAP-type C4-dicarboxylate transport system, small permease component [K11689]
- Bpet3946: possible TRAP-type C4-dicarboxylate transport system, small permease component [K11689]
- Bpet4767: C4-dicarboxylate transport system, small permease component [K11689]
- Bpet4872: putative membrane protein [K11689]
- Bpet0164: TRAP-type C4-dicarboxylate transport system, large permease component [K11690]
- Bpet0849: putative Membrane protein [K11690]
- Bpet0889: Membrane protein, TRAP-domain containing [K11690]
- Bpet1218: putative membrane protein (TrapT family, dctM subunit transport precursor) [K11690]
- Bpet1942: putative inner membrane protein [K11690]
- Bpet2230: putative membrane protein (TRAP-type transport system, large permease component) [K11690]
- Bpet2235: putative membrane protein (TRAP dicarboxylate transporter DctM subunit) [K11690]
- Bpet2343: putative membrane protein (TRAP-type transport system, large component) [K11690]
- dctM (Bpet2563): TRAP-type mannitol/chloroaromatic compound transport system, large permease component [K11690]
- Bpet2788: putative Membrane protein (TRAP-type C4-dicarboxylate transport system) [K11690]
- Bpet2843: putative membrane protein [K11690]
- Bpet3271: putative TRAP-type C4-dicarboxylate transport system, large permease component [K11690]
- Bpet3341: TRAP dicarboxylate transporter. [K11690]
- Bpet3821: TRAP-type C4-dicarboxylate transport system, large permease component [K11690]
- Bpet3945: TRAP C4-dicarboxylate transport system, large permease component [K11690]
- Bpet4768: probable C4-dicarboxylate transporter large subunit [K11690]
- Bpet4873: putative membrane protein (C4-dicarboxylate transport system, large permease component) [K11690]
- Bpet4364: putative TrapT dctQ-M fusion permease, dicarboxylate transport [K21393]
- Bpet4744: cyclic nucleotide-binding protein [K10914]
- regS (Bpet2697): two component system sensor kinase [K15011; EC 2.7.13.3]
- regR (Bpet2698): two component system response regulator [K15012]
- petA (Bpet0122): ubiquinol-cytochrome C reductase iron-sulfur subunit [K00411; EC 7.1.1.8]
- petB (Bpet0121): ubiquinol-cytochrome c reductase cytochrome b subunit [K00412]
- petC (Bpet0120): cytochrome C1 precursor [K00413]
- cyt (Bpet0677): cytochrome c family protein [K08738]
- Bpet0680: putative cytochrome c [K08738]
- ccoN1 (Bpet3245): cytochrome c oxidase subunit I [K00404; EC 7.1.1.9]
- ccoN2 (Bpet3244): Cytochrome C oxidase subunit [K00405]
- ccoQ (Bpet3243): ccoQ [K00407]
- ccoN3 (Bpet3242): Cytochrome C oxidase subunit [K00406]
- cydA (Bpet0456): Cytochrome D ubiquinol oxidase subunit I [K00425; EC 7.1.1.7]
- Bpet0895: putative transmembrane cytochrome oxidase [K00425; EC 7.1.1.7]
- Bpet3832: putative transmembrane cytochrome oxidase [K00425; EC 7.1.1.7]
- cydB (Bpet0457): Cytochrome D ubiquinol oxidase subunit II [K00426; EC 7.1.1.7]
- Bpet0896: putative cytochrome oxidase [K00426; EC 7.1.1.7]
- Bpet3833: putative cytochrome oxidase [K00426; EC 7.1.1.7]
- Bpet0458: conserved hypothetical protein [K00424; EC 7.1.1.7]
- tolC (Bpet0487): outer membrane export protein [K12340]
- wza1 (Bpet0236): outer membrane protein involved in polysaccharide [K01991]
- wza2 (Bpet2297): outer membrane protein involved in polysaccharide [K01991]
- ptpA (Bpet2779): low molecular weight protein-tyrosine-phosphatase [K25307; EC 3.1.3.48]
- Bpet4831: Putative UDP-N-acetylglucosamine 2-epimerase [K01791; EC 5.1.3.14]
- Bpet4455: RNA polymerase sigma factor [K23514]
- fecR1 (Bpet2676): putative transmembrane sensor [K07165]
- fecR2 (Bpet4456): transmembrane sensor [K07165]
- bvgS2 (Bpet4472): virulence sensor protein [K20974; EC 2.7.13.3]
- flgM (Bpet2117): negative regulator of flagellin synthesis [K02398]
